Organism: Lacibacter luteus. Proteins placed by automatic annotation (unreviewed entries).

Sub-pathway: L-proline from L-glutamate 5-semialdehyde
Step 1 of 1: pyrroline-5-carboxylate reductase (EC 1.5.1.2). Genes: proC (ESA94_15260, A0A4Q1CFS1)
  L-proline + NAD(+) = (S)-1-pyrroline-5-carboxylate + NADH + 2 H(+) [RHEA:14105]
  L-proline + NADP(+) = (S)-1-pyrroline-5-carboxylate + NADPH + 2 H(+) [RHEA:14109]

Not placed at a step:
Other members. Genes: rocD (ESA94_03370, A0A4Q1CMP1)

Pathway: L-proline biosynthesis (amino-acid biosynthesis) in Lacibacter luteus.
